Pathway: Quorum sensing - Chryseobacterium camelliae
KEGG pathway ccab02024
Organism: Chryseobacterium camelliae (Prokaryotes > Bacteria > Bacteroidota > Chryseobacterium)
The steps and any description are KEGG's general ones. This genome's genes are matched to them by orthology.
Class: Cellular Processes > Cellular community - prokaryotes

Genes:
PFY12_15720: anthranilate synthase component I family protein [K01657; EC 4.1.3.27]
PFY12_15715: aminodeoxychorismate/anthranilate synthase component II [K01658; EC 4.1.3.27]
PFY12_04380: long-chain fatty acid--CoA ligase [K01897; EC 6.2.1.3]
PFY12_15280: long-chain fatty acid--CoA ligase [K01897; EC 6.2.1.3]
ribA (PFY12_11655): GTP cyclohydrolase II [K01497; EC 3.5.4.25]
ribD (PFY12_12565): bifunctional diaminohydroxyphosphoribosylaminopyrimidine deaminase/5-amino-6-(5-phosphoribosylamino)uracil reductase RibD [K11752; EC 3.5.4.26, 1.1.1.193]
PFY12_01845: efflux transporter outer membrane subunit [K18139]
PFY12_06275: efflux transporter outer membrane subunit [K18139]
PFY12_13170: TolC family protein [K18139]
yidC (PFY12_06650): membrane protein insertase YidC [K03217]
secD (PFY12_00325): protein translocase subunit SecD [K12257]
secE (PFY12_06980): preprotein translocase subunit SecE [K03073]
secG (PFY12_13380): preprotein translocase subunit SecG [K03075]
secY (PFY12_11345): preprotein translocase subunit SecY [K03076]
yajC (PFY12_07300): preprotein translocase subunit YajC [K03210]
secA (PFY12_08990): preprotein translocase subunit SecA [K03070; EC 7.4.2.8]
ftsY (PFY12_06160): signal recognition particle-docking protein FtsY [K03110]
ffh (PFY12_01105): signal recognition particle protein [K03106; EC 3.6.5.4]
PFY12_14985: phospholipase C, phosphocholine-specific [K01114; EC 3.1.4.3]
